Organism: Digitaria exilis
Source: MapMan bin assignment (PLAZA 5.0)

Genes assigned to this bin (1):
- Dexi2A01G0034290

MapMan bin: Protein biosynthesis > ribosome biogenesis > small ribosomal subunit (SSU) > SSU processome > pre-40S ribosomal subunit nuclear assembly > assembly factor (SWA3/RH36)
Identifier: 17.1.3.2.1.14
Parent bin: Protein biosynthesis > ribosome biogenesis > small ribosomal subunit (SSU) > SSU processome > pre-40S ribosomal subunit nuclear assembly
